Organism: Allium sativum
Source: MapMan bin assignment (PLAZA 5.0)

Genes assigned to this bin (2):
- Asa4G02662
- Asa7G02132

MapMan bin: RNA processing > RNA modification > mRNA methylation > adenosine N6-methylation > adenosine N6-methyltransferase complex > component MTA
Identifier: 16.5.8.1.1.1
Parent bin: RNA processing > RNA modification > mRNA methylation > adenosine N6-methylation > adenosine N6-methyltransferase complex
